Pathway: Phenylalanine metabolism - Trichoderma atroviride
KEGG pathway tatv00360
Organism: Trichoderma atroviride (Eukaryotes > Fungi > Ascomycetes > Sordariomycetes)
Genes are placed on KEGG's reference pathway by orthology. The organism may not use every step.
Class: Metabolism > Amino acid metabolism

## Reactions
  (3S)-3-Hydroxyadipyl-CoA => 3-Oxoadipyl-CoA. (3S)-3-Hydroxyadipyl-CoA + NAD+ <=> 3-Oxoadipyl-CoA + NADH + H+ (R06941, EC 1.1.1.157). Catalysed by 3-hydroxybutyryl-CoA dehydrogenase: TrAtP1_011288 (25775900).
  Phenylacetic acid => 2-Hydroxyphenylacetate. Phenylacetic acid + [Reduced NADPH---hemoprotein reductase] + Oxygen <=> 2-Hydroxyphenylacetate + [Oxidized NADPH---hemoprotein reductase] + H2O (R05487, EC 1.14.14.54). Catalysed by phenylacetate 2-hydroxylase: TrAtP1_010530 (25775318).
  Phenylpyruvate <=> L-Phenylalanine. L-Phenylalanine + 2-Oxoglutarate <=> Phenylpyruvate + L-Glutamate (R00694, EC 2.6.1.1, 2.6.1.5, 2.6.1.57, 2.6.1.9). Catalysed by aspartate aminotransferase, chloroplastic: TrAtP1_010370 (25777366); histidinol-phosphate aminotransferase: TrAtP1_001372 (25778975); aromatic amino acid aminotransferase I / 2-aminoadipate transaminase: TrAtP1_002168 (25776020), TrAtP1_003907 (25781476), TrAtP1_010359 (25784654); aspartate aminotransferase, cytoplasmic: TrAtP1_001628 (25774941); aspartate aminotransferase, mitochondrial: TrAtP1_003806 (25783400); bifunctional aspartate aminotransferase and glutamate/aspartate-prephenate aminotransferase: TrAtP1_010648 (25784928).
  2-Phenylacetamide => Phenylacetic acid. 2-Phenylacetamide + H2O <=> Phenylacetic acid + Ammonia (R02540, EC 3.5.1.4). Catalysed by amidase: TrAtP1_002798 (25775241), TrAtP1_009271 (25775809), TrAtP1_009394 (25776452), TrAtP1_009396 (25776971), TrAtP1_001936 (25778071), TrAtP1_003012 (25778499), TrAtP1_002333 (25778571), TrAtP1_011692 (25779219), TrAtP1_009618 (25779503), TrAtP1_002479 (25780348), TrAtP1_004408 (25780451), TrAtP1_012051 (25781191), TrAtP1_002256 (25781804), TrAtP1_010775 (25783052), TrAtP1_011754 (25783452), TrAtP1_012079 (25784629), TrAtP1_010204 (25784743), TrAtP1_012015 (25785562).
  L-Phenylalanine => trans-Cinnamate. L-Phenylalanine <=> trans-Cinnamate + Ammonia (R00697, EC 4.3.1.24). Catalysed by phenylalanine ammonia-lyase: TrAtP1_002676 (25779096).
  L-Phenylalanine => 2-Phenylacetamide. L-Phenylalanine + Oxygen <=> 2-Phenylacetamide + CO2 (R00698, EC 1.11.1.21). Catalysed by catalase-peroxidase: TrAtP1_007079 (25776336), TrAtP1_002802 (25786144).
  L-Phenylalanine => Phenethylamine. L-Phenylalanine <=> Phenethylamine + CO2 (R00699, EC 4.1.1.28). Catalysed by aromatic-L-amino-acid/L-tryptophan decarboxylase: TrAtP1_001069 (25778400).
  Phenethylamine <=> Phenylacetaldehyde. Phenethylamine + Oxygen + H2O <=> Phenylacetaldehyde + Ammonia + Hydrogen peroxide (R02613, EC 1.4.3.21, 1.4.3.4). Catalysed by monoamine oxidase: TrAtP1_009030 (25776086), TrAtP1_009186 (25784667); primary-amine oxidase: TrAtP1_002255 (25778055), TrAtP1_007046 (25778277), TrAtP1_012926 (25786203).
